# Sesquiterpenoid and triterpenoid biosynthesis - Moniliophthora perniciosa
KEGG pathway mpr00909
Organism: Moniliophthora perniciosa (Eukaryotes > Fungi > Basidiomycetes > Agaricomycetes)
Derived from the reference map by orthology, which does not show that the pathway is active here.
Class: Metabolism > Metabolism of terpenoids and polyketides

## Reactions
- trans,trans-Farnesyl diphosphate => Presqualene diphosphate. 2 trans,trans-Farnesyl diphosphate <=> Diphosphate + Presqualene diphosphate (R00702, EC 2.5.1.21). Catalysed by farnesyl-diphosphate farnesyltransferase: MPER_11859, MPER_08376.
- Presqualene diphosphate => Squalene. Presqualene diphosphate + NADPH + H+ <=> Diphosphate + Squalene + NADP+ (R02872, EC 2.5.1.21). Catalysed by farnesyl-diphosphate farnesyltransferase: MPER_11859, MPER_08376.
- trans,trans-Farnesyl diphosphate => (+)-Germacrene A. trans,trans-Farnesyl diphosphate <=> (+)-Germacrene A + Diphosphate (R07649, EC 4.2.3.23). Catalysed by alpha-muurolene/germacrene-A/gamma-muurolene/(+)-delta-cadinol synthase: MPER_06109.
